N-acetylmuramate degradation in Escherichia coli O83:H1 str. NRG 857C

Class: Amino-sugar metabolism. Proteins placed by automatic annotation (unreviewed entries).

Member: N-acetylmuramic acid 6-phosphate etherase (EC 4.2.1.126). Genes: murQ (NRG857_12165, A0A0H3EJV5)
  N-acetyl-D-muramate 6-phosphate + H2O = N-acetyl-D-glucosamine 6-phosphate + (R)-lactate [RHEA:26410]
